Pentose phosphate pathway in Changpingibacter yushuensis JY-X040

Genome GCF_014041995.1 (Actinomycetota); 7 of 8 orthologous groups present.

- Zwf, Glucose-6-phosphate dehydrogenase (COG0364; EC 1.1.1.49): H2O17_RS06135 (WP_182048887.1, 503 aa)
  D-glucose 6-phosphate + NADP(+) = 6-phospho-D-glucono-1,5-lactone + NADPH + H(+)
- Pgl, 6-phosphogluconolactonase (COG0363; EC 3.1.1.31): H2O17_RS03590 (WP_182050379.1, 260 aa)
  6-phospho-D-glucono-1,5-lactone + H2O = 6-phospho-D-gluconate + H(+)
- Gnd, 6-phosphogluconate dehydrogenase (COG0362; EC 1.1.1.44): H2O17_RS10955 (WP_182049701.1, 487 aa)
  6-phospho-D-gluconate + NADP(+) = D-ribulose 5-phosphate + CO2 + NADPH
- Rpe, Ribulose-5-phosphate 3-epimerase (COG0036; EC 5.1.3.1): H2O17_RS06545 (WP_182048957.1, 220 aa)
  D-ribulose 5-phosphate = D-xylulose 5-phosphate
- RpiB, Ribose 5-phosphate isomerase B (COG0698; EC 5.3.1.6): H2O17_RS01950 (WP_182050093.1, 161 aa), H2O17_RS08500 (WP_182049294.1, 149 aa)
  aldehydo-D-ribose 5-phosphate = D-ribulose 5-phosphate
- TktA, Transketolase (COG0021; EC 2.2.1.1): H2O17_RS06140 (WP_182048888.1, 691 aa), H2O17_RS10300 (WP_182049589.1, 682 aa)
  D-sedoheptulose 7-phosphate + D-glyceraldehyde 3-phosphate = aldehydo-D-ribose 5-phosphate + D-xylulose 5-phosphate
- TalB, Transaldolase (COG0176; EC 2.2.1.2): H2O17_RS08955 (WP_182049365.1, 368 aa)
  D-sedoheptulose 7-phosphate + D-glyceraldehyde 3-phosphate = D-erythrose 4-phosphate + beta-D-fructose 6-phosphate
Not found in this genome: RpiA (COG0120)
